A KEGG organism pathway
Organism: Populus alba (white poplar) (Eukaryotes > Plants > Eudicots > Willow family)
Derived from the reference map by orthology, which does not show that the pathway is active here.

Reaction sequence 1 (genes listed for only part of it)
1) L-Methionine => S-Adenosyl-L-methionine. Orthophosphate + Diphosphate + S-Adenosyl-L-methionine <=> ATP + L-Methionine + H2O (R00177, EC 2.5.1.6). Catalysed by S-adenosylmethionine synthetase: 118041108, 118043267, 118044505, 118048341, 118060890, 118062408.
2) S-Adenosyl-L-methionine => Nicotianamine. 3 S-Adenosyl-L-methionine <=> 3 5'-Methylthioadenosine + Nicotianamine (R00075, EC 2.5.1.43). Catalysed by nicotianamine synthase: 118038804, 118046328, 118047659, 118051673.
3) Nicotianamine => 3''-Deamino-3''-oxonicotianamine. Reaction R07277. No gene is listed for this step.
4) 3''-Deamino-3''-oxonicotianamine => 2'-Deoxymugineic acid. 2'-Deoxymugineic acid + NAD+ <=> 3''-Deamino-3''-oxonicotianamine + NADH + H+ (R07141, EC 1.1.1.285). Catalysed by 3''-deamino-3''-oxonicotianamine reductase: 118044331, 118044720, 118054095, 118058548, 118061133. Alternatively: 2'-Deoxymugineic acid + NADP+ <=> 3''-Deamino-3''-oxonicotianamine + NADPH + H+ (R07142, EC 1.1.1.285). Catalysed by 3''-deamino-3''-oxonicotianamine reductase: 118044331, 118044720, 118054095, 118058548, 118061133.
5) 2'-Deoxymugineic acid => Mugineic acid. Reaction R07185. No gene is listed for this step.
6) Mugineic acid => 3-Epihydroxymugineic acid. Reaction R07186. No gene is listed for this step.
7) From the product of step 4: 2'-Deoxymugineic acid => 3-Epihydroxy-2'-deoxymugineic acid. Reaction R07187. No gene is listed for this step.
8) 3-Epihydroxy-2'-deoxymugineic acid => 3-Epihydroxymugineic acid. Reaction R12826. No gene is listed for this step.

Further reactions
* (S)-2,3-Epoxysqualene <=> beta-Amyrin (R06469, EC 5.4.99.39). Catalysed by beta-amyrin synthase: 118037554, 118037653, 118050536, 118050539, 118056627, 118059114.
* beta-Amyrin => Oleanolic acid. beta-Amyrin + 3 Oxygen + 3 [Reduced NADPH---hemoprotein reductase] <=> Oleanolic acid + 3 [Oxidized NADPH---hemoprotein reductase] + 4 H2O (R10924, EC 1.14.14.126). Catalysed by beta-amyrin 28-monooxygenase: 118029072, 118035471, 118035472, 118040121, 118040788, 118050537, 118052035, 118052045, 118056475, 118056647, 118056648.
* (+)-Pinoresinol => Lariciresinol. Lariciresinol + NADP+ <=> (+)-Pinoresinol + NADPH + H+ (R10225, EC 1.23.1.1). Catalysed by pinoresinol/lariciresinol reductase: 118028664, 118038662, 118038664.
* Lariciresinol => Secoisolariciresinol. Secoisolariciresinol + NADP+ <=> Lariciresinol + NADPH + H+ (R10226, EC 1.23.1.2). Catalysed by pinoresinol/lariciresinol reductase: 118028664, 118038662, 118038664.
* (-)-Pinoresinol => (-)-Lariciresinol. (-)-Lariciresinol + NADP+ <=> (-)-Pinoresinol + NADPH + H+ (R10227, EC 1.23.1.3). Catalysed by pinoresinol/lariciresinol reductase: 118028664, 118038662, 118038664.
* (-)-Lariciresinol => (+)-Secoisolariciresinol. (+)-Secoisolariciresinol + NADP+ <=> (-)-Lariciresinol + NADPH + H+ (R10228, EC 1.23.1.4). Catalysed by pinoresinol/lariciresinol reductase: 118028664, 118038662, 118038664.
* cis-beta-D-Glucosyl-2-hydroxycinnamate => cis-2-Hydroxycinnamate. cis-beta-D-Glucosyl-2-hydroxycinnamate + H2O <=> cis-2-Hydroxycinnamate + D-Glucose (R04998, EC 3.2.1.21). Catalysed by beta-glucosidase: 118028434, 118028492, 118028942, 118028948, 118028949, 118028950, 118030182, 118032261, 118032269, 118032701, 118037785, 118038120, 118038121, 118042535, 118043140, 118043371, 118045325, 118045330, 118047326, 118047327, 118047328, 118047597, 118049750, 118060438, 118060738, 118060783, 118062360; beta-glucosidase: 118028231, 118028235, 118032315, 118032336, 118032425, 118035224, 118045035, 118045036, 118045549, 118055664, 118056762; beta-glucosidase: 118037407, 118046290, 118050979, 118059400, 118059409, 118059415.
* Feruloyl-CoA => 6-Hydroxyferuloyl-CoA. Feruloyl-CoA + 2-Oxoglutarate + Oxygen <=> 6-Hydroxyferuloyl-CoA + Succinate + CO2 (R11549, EC 1.14.11.61). Catalysed by feruloyl-CoA 6-hydroxylase: 118027905, 118027908, 118055560.
* Scopoletin => Scopolin. UDP-glucose + Scopoletin <=> UDP + Scopolin (R03594, EC 2.4.1.128). Catalysed by scopoletin glucosyltransferase: 118055422, 118055430, 118055431, 118059193, 118059194.
* Scopoletin => Fraxetin. Scopoletin + 2-Oxoglutarate + Oxygen <=> Fraxetin + Succinate + CO2 (R12222, EC 1.14.11.60). Catalysed by scopoletin 8-hydroxylase: 118054079.
* Fraxetin => Sideretin. Fraxetin + [Reduced NADPH---hemoprotein reductase] + Oxygen <=> Sideretin + [Oxidized NADPH---hemoprotein reductase] + H2O (R12223, EC 1.14.14.164). Catalysed by fraxetin 5-hydroxylase: 118034182, 118034206, 118036573.
* 3-Dehydroshikimate => 3,5-Dehydroshikimate. 3-Dehydroshikimate + NADP+ <=> 3,5-Dehydroshikimate + NADPH + H+ (R12885, EC 1.1.1.25). Catalysed by 3-dehydroquinate dehydratase / shikimate dehydrogenase: 118034565, 118041425, 118051420, 118053225, 118053226.
* Gallate => 1-O-Galloyl-beta-D-glucose. UDP-glucose + Gallate <=> UDP + 1-O-Galloyl-beta-D-glucose (R03297, EC 2.4.1.136). Catalysed by gallate 1-beta-glucosyltransferase: 118029015, 118059161, 118059162, 118059163, 118059165.

Name of this pathway: Biosynthesis of various plant secondary metabolites - Populus alba (white poplar)
KEGG pathway palz00999
Class: Metabolism > Biosynthesis of other secondary metabolites
